# Vesicle trafficking > endocytic trafficking > ESCRT-mediated sorting > ESCRT-III complex

Organism: Fragaria vesca
Source: MapMan bin assignment (PLAZA 5.0)

Vesicle trafficking > endocytic trafficking > ESCRT-mediated sorting > ESCRT-III complex > component VPS20 (2):
- FvH4_7g03820
- FvH4_4g10490

Vesicle trafficking > endocytic trafficking > ESCRT-mediated sorting > ESCRT-III complex > component VPS32/SNF7 (4):
FvH4_1g06720 FvH4_4g20940 FvH4_2g32330 FvH4_4g20950

Vesicle trafficking > endocytic trafficking > ESCRT-mediated sorting > ESCRT-III complex > component VPS2/CHMP2 (3):
- FvH4_2g21140
- FvH4_1g08240
- FvH4_3g11600

Vesicle trafficking > endocytic trafficking > ESCRT-mediated sorting > ESCRT-III complex > component VPS24 (2):
FvH4_3g30890 FvH4_7g18680

Vesicle trafficking > endocytic trafficking > ESCRT-mediated sorting > ESCRT-III complex > associated component VPS46/CHMP1 (2):
FvH4_1g06550 FvH4_6g32870

Vesicle trafficking > endocytic trafficking > ESCRT-mediated sorting > ESCRT-III complex > associated component VPS60 (1):
FvH4_7g05380

Vesicle trafficking > endocytic trafficking > ESCRT-mediated sorting > ESCRT-III complex > associated component FREE1 (1):
- FvH4_2g38130

Vesicle trafficking > endocytic trafficking > ESCRT-mediated sorting > ESCRT-III complex > regulatory component PROS (1):
- FvH4_4g37240

Identifier: 22.4.1.3
Parent bin: Vesicle trafficking > endocytic trafficking > ESCRT-mediated sorting
Child terms with annotated genes: Vesicle trafficking > endocytic trafficking > ESCRT-mediated sorting > ESCRT-III complex > component VPS20 (2); Vesicle trafficking > endocytic trafficking > ESCRT-mediated sorting > ESCRT-III complex > component VPS32/SNF7 (4); Vesicle trafficking > endocytic trafficking > ESCRT-mediated sorting > ESCRT-III complex > component VPS2/CHMP2 (3); Vesicle trafficking > endocytic trafficking > ESCRT-mediated sorting > ESCRT-III complex > component VPS24 (2); Vesicle trafficking > endocytic trafficking > ESCRT-mediated sorting > ESCRT-III complex > associated component VPS46/CHMP1 (2); Vesicle trafficking > endocytic trafficking > ESCRT-mediated sorting > ESCRT-III complex > associated component VPS60 (1); Vesicle trafficking > endocytic trafficking > ESCRT-mediated sorting > ESCRT-III complex > associated component FREE1 (1); Vesicle trafficking > endocytic trafficking > ESCRT-mediated sorting > ESCRT-III complex > regulatory component PROS (1)
